Organism: Rattus norvegicus (translated from human by orthology)
Modification: phosphorylation
Evidence: text mining, prediction, high-throughput screens or automatic expansion of pathway diagrams; not curated as such by hand; the effect may be indirect

Proteins and sites reported downstream:
Ptk2: Tyr397 [REACH; PMID 22952866]

Upstream protein: A0A0G2KA71